# Vitamin B6 metabolism - Burkholderia oklahomensis EO147
KEGG pathway bok00750
Organism: Burkholderia oklahomensis EO147 (Prokaryotes > Bacteria > Betaproteobacteria > Burkholderia)
Genes are placed on KEGG's reference pathway by orthology. The organism may not use every step.
Class: Metabolism > Metabolism of cofactors and vitamins

Pyridoxal phosphate biosynthesis, erythrose-4P => pyridoxal-P (module M00124, partly present)
(1) D-Erythrose 4-phosphate <=> 4-Phospho-D-erythronate. Reaction R01825. No gene is listed for this step.
(2) 4-Phospho-D-erythronate <=> 2-Oxo-3-hydroxy-4-phosphobutanoate. Reaction R04210. No gene is listed for this step.
(3) 2-Oxo-3-hydroxy-4-phosphobutanoate <=> O-Phospho-4-hydroxy-L-threonine. O-Phospho-4-hydroxy-L-threonine + 2-Oxoglutarate <=> 2-Oxo-3-hydroxy-4-phosphobutanoate + L-Glutamate (R05085, EC 2.6.1.52). Catalysed by phosphoserine aminotransferase: serC (DM82_1807), serC (DM82_2144).
(4) O-Phospho-4-hydroxy-L-threonine => 2-Amino-3-oxo-4-phosphonooxybutyrate. O-Phospho-4-hydroxy-L-threonine + NAD+ <=> 2-Amino-3-oxo-4-phosphonooxybutyrate + NADH + H+ (R05681, EC 1.1.1.262). Catalysed by 4-hydroxythreonine-4-phosphate dehydrogenase: pdxA (DM82_88).
(5) 2-Amino-3-oxo-4-phosphonooxybutyrate => 3-Amino-2-oxopropyl phosphate. 2-Amino-3-oxo-4-phosphonooxybutyrate <=> 3-Amino-2-oxopropyl phosphate + CO2 (R07406, EC 1.1.1.262). Catalysed by 4-hydroxythreonine-4-phosphate dehydrogenase: pdxA.
(6) 3-Amino-2-oxopropyl phosphate => Pyridoxine phosphate. 3-Amino-2-oxopropyl phosphate + 1-Deoxy-D-xylulose 5-phosphate <=> Pyridoxine phosphate + Orthophosphate + 2 H2O (R05838, EC 2.6.99.2). Catalysed by pyridoxine 5-phosphate synthase: pdxJ (DM82_2046).
(7) Pyridoxine phosphate => Pyridoxal phosphate. Pyridoxine phosphate + Oxygen <=> Hydrogen peroxide + Pyridoxal phosphate (R00278, EC 1.4.3.5). Catalysed by pyridoxamine 5'-phosphate oxidase: pdxH (DM82_243).

Further reactions
  O-Phospho-4-hydroxy-L-threonine => 4-Hydroxy-L-threonine. O-Phospho-4-hydroxy-L-threonine + H2O <=> 4-Hydroxy-L-threonine + Orthophosphate (R05086, EC 4.2.3.1). Catalysed by threonine synthase: thrC (DM82_1534).
  Pyridoxal => Pyridoxal phosphate. ATP + Pyridoxal <=> ADP + Pyridoxal phosphate (R00174, EC 2.7.1.35). Catalysed by pyridoxine kinase: DM82_2017.
  Pyridoxine <=> Pyridoxal. Pyridoxine + Oxygen <=> Pyridoxal + Hydrogen peroxide (R01711, EC 1.4.3.5). Catalysed by pyridoxamine 5'-phosphate oxidase: pdxH.
  Pyridoxine => Pyridoxine phosphate. ATP + Pyridoxine <=> ADP + Pyridoxine phosphate (R01909, EC 2.7.1.35). Catalysed by pyridoxine kinase: DM82_2017.
  Pyridoxamine phosphate => Pyridoxal phosphate. Pyridoxamine phosphate + H2O + Oxygen <=> Pyridoxal phosphate + Ammonia + Hydrogen peroxide (R00277, EC 1.4.3.5). Catalysed by pyridoxamine 5'-phosphate oxidase: pdxH.
  Pyridoxamine <=> Pyridoxal. Pyridoxamine + H2O + Oxygen <=> Pyridoxal + Ammonia + Hydrogen peroxide (R01710, EC 1.4.3.5). Catalysed by pyridoxamine 5'-phosphate oxidase: pdxH.
  Pyridoxamine => Pyridoxamine phosphate. ATP + Pyridoxamine <=> ADP + Pyridoxamine phosphate (R02493, EC 2.7.1.35). Catalysed by pyridoxine kinase: DM82_2017.
